# Cytoskeleton organisation > microfilament network > actin polymerisation > Arp2/3 actin polymerization initiation complex > component ArpC1

Organism: Pisum sativum
Source: MapMan bin assignment (PLAZA 5.0)

Genes assigned to this bin (1):
- Psat5g186840

Identifier: 20.2.2.1.3
Parent bin: Cytoskeleton organisation > microfilament network > actin polymerisation > Arp2/3 actin polymerization initiation complex
